# Histidine metabolism - Tolumonas auensis
KEGG pathway tau00340
Organism: Tolumonas auensis (Prokaryotes > Bacteria > other Gammaproteobacteria > Tolumonas)
Derived from the reference map by orthology, which does not show that the pathway is active here.
Class: Metabolism > Amino acid metabolism

## Histidine biosynthesis, PRPP => histidine (module M00026, complete in this genome)
1. 5-Phospho-alpha-D-ribose 1-diphosphate <=> 1-(5-Phospho-D-ribosyl)-ATP. 1-(5-Phospho-D-ribosyl)-ATP + Diphosphate <=> ATP + 5-Phospho-alpha-D-ribose 1-diphosphate (R01071, EC 2.4.2.17). Catalysed by ATP phosphoribosyltransferase: Tola_1735.
2. 1-(5-Phospho-D-ribosyl)-ATP => Phosphoribosyl-AMP. 1-(5-Phospho-D-ribosyl)-ATP + H2O <=> Phosphoribosyl-AMP + Diphosphate (R04035, EC 3.6.1.31). Catalysed by phosphoribosyl-AMP cyclohydrolase / phosphoribosyl-ATP pyrophosphohydrolase: Tola_1742.
3. Phosphoribosyl-AMP => 5-(5-Phospho-D-ribosylaminoformimino)-1-(5-phosphoribosyl)-imidazole-4-carboxamide. Phosphoribosyl-AMP + H2O <=> 5-(5-Phospho-D-ribosylaminoformimino)-1-(5-phosphoribosyl)-imidazole-4-carboxamide (R04037, EC 3.5.4.19). Catalysed by phosphoribosyl-AMP cyclohydrolase / phosphoribosyl-ATP pyrophosphohydrolase: Tola_1742.
4. 5-(5-Phospho-D-ribosylaminoformimino)-1-(5-phosphoribosyl)-imidazole-4-carboxamide <=> N-(5'-Phospho-D-1'-ribulosylformimino)-5-amino-1-(5''-phospho-D-ribosyl)-4-imidazolecarboxamide (R04640, EC 5.3.1.16). Catalysed by phosphoribosylformimino-5-aminoimidazole carboxamide ribotide isomerase: Tola_1740.
5. N-(5'-Phospho-D-1'-ribulosylformimino)-5-amino-1-(5''-phospho-D-ribosyl)-4-imidazolecarboxamide => D-erythro-1-(Imidazol-4-yl)glycerol 3-phosphate. N-(5'-Phospho-D-1'-ribulosylformimino)-5-amino-1-(5''-phospho-D-ribosyl)-4-imidazolecarboxamide + L-Glutamine <=> D-erythro-1-(Imidazol-4-yl)glycerol 3-phosphate + 1-(5'-Phosphoribosyl)-5-amino-4-imidazolecarboxamide + L-Glutamate (R04558, EC 4.3.2.10). Catalysed by imidazole glycerol-phosphate synthase subunit HisF: Tola_1741; imidazole glycerol-phosphate synthase subunit HisH: Tola_1739.
6. D-erythro-1-(Imidazol-4-yl)glycerol 3-phosphate => 3-(Imidazol-4-yl)-2-oxopropyl phosphate. D-erythro-1-(Imidazol-4-yl)glycerol 3-phosphate <=> 3-(Imidazol-4-yl)-2-oxopropyl phosphate + H2O (R03457, EC 4.2.1.19). Catalysed by imidazoleglycerol-phosphate dehydratase / histidinol-phosphatase: Tola_1738.
7. 3-(Imidazol-4-yl)-2-oxopropyl phosphate <=> L-Histidinol phosphate. L-Histidinol phosphate + 2-Oxoglutarate <=> 3-(Imidazol-4-yl)-2-oxopropyl phosphate + L-Glutamate (R03243, EC 2.6.1.9). Catalysed by histidinol-phosphate aminotransferase: Tola_1737.
8. L-Histidinol phosphate => L-Histidinol. L-Histidinol phosphate + H2O <=> L-Histidinol + Orthophosphate (R03013, EC 3.1.3.15). Catalysed by imidazoleglycerol-phosphate dehydratase / histidinol-phosphatase: Tola_1738.
9. L-Histidinol => L-Histidinal. L-Histidinol + NAD+ <=> L-Histidinal + NADH + H+ (R03012, EC 1.1.1.23). Catalysed by histidinol dehydrogenase: Tola_1736.
10. L-Histidinal => L-Histidine. L-Histidinal + H2O + NAD+ <=> L-Histidine + NADH + H+ (R01163, EC 1.1.1.23). Catalysed by histidinol dehydrogenase: Tola_1736.

## Further reactions
L-Glutamate + L-Cysteine => gamma-L-Glutamyl-L-cysteine. ATP + L-Glutamate + L-Cysteine <=> ADP + Orthophosphate + gamma-L-Glutamyl-L-cysteine (R00894, EC 6.3.2.2). Catalysed by glutamate---cysteine ligase: Tola_0210.

## Modules complete in this genome
Histidine biosynthesis, PRPP => histidine (M00026)
